One subsystem of AGORA2 Clostridium citroniae WAL 17108, a genome-scale metabolic model of Clostridium citroniae WAL 17108, version 2.01: 13 reactions and 24 genes.

1. Citrate Lyase, EC 4.1.3.6
   Citrate -> Acetate + Oxaloacetate  (cytosol)
   Genes: (g.27477.CDS.560 or g.27477.CDS.422) or g.27477.CDS.859

2. ITP oxaloacetate carboxy lyase adding ITP phosphoenolpyruvate forming, irreversible
   ITP(3-) + Oxaloacetate -> Carbon dioxide + IDP(3-) + Phosphoenolpyruvate  (cytosol)
   Genes: g.27477.CDS.3120

3. Oxaloacetate synthase, reversible, EC 2.3.3.1, 2.3.3.3, 4.1.3.7
   Citrate + Coenzyme A + proton <-> Acetyl-CoA + Water + Oxaloacetate  (cytosol)
   Genes: 742733.3.3848.peg or 742733.3.394.peg

4. phosphoenolpyruvate carboxykinase, EC 4.1.1.49
   ATP + Oxaloacetate -> ADP + Carbon dioxide + Phosphoenolpyruvate  (cytosol)
   Genes: 742733.3.3689_20.peg

5. Isocitrate Dehydrogenase (NADP), EC 1.1.1.42
   Isocitrate + Nicotinamide adenine dinucleotide phosphate -> 2-Oxoglutarate + Carbon dioxide + Nicotinamide adenine dinucleotide phosphate - reduced  (cytosol)
   Genes: 742733.3.509_7.peg

6. 2-oxoglutarate synthase (rev), EC 1.2.7.3
   Carbon dioxide + Reduced ferredoxin + Succinyl-CoA <-> 2-Oxoglutarate + Coenzyme A + Oxidized ferredoxin + proton  (cytosol)
   Genes: 742733.3.3064_15.peg or 742733.3.3065_14.peg

7. succinate dehyrdogenase, EC 1.3.99.1
   Flavin adenine dinucleotide reduced + Ubiquinone-8 <-> Flavin adenine dinucleotide oxidized + Ubiquinol-8  (cytosol)
   Genes: (g.27477.CDS.5384 or g.27477.CDS.4942 or g.27477.CDS.5439 or g.27477.CDS.4873 or g.27477.CDS.607) and g.27477.CDS.5208

8. fumarate reductase, EC 1.3.99.1
   Fumarate + Ubiquinol-8 -> Ubiquinone-8 + Succinate  (cytosol)

9. succinate dehydrogenase, EC 1.3.5.2
   Flavin adenine dinucleotide oxidized + Succinate <-> Flavin adenine dinucleotide reduced + Fumarate  (cytosol)
   Genes: (g.27477.CDS.5208 and (g.27477.CDS.4942 or g.27477.CDS.5384 or g.27477.CDS.5439 or g.27477.CDS.4873 or g.27477.CDS.607) and unknown gene) or (g.27477.CDS.2412 or g.27477.CDS.5144)

10. Fumarase, EC 4.2.1.2
   Fumarate + Water <-> L-malate  (cytosol)
   Genes: 742733.3.2065_34.peg or 742733.3.2066.peg or 742733.3.2651_36.peg

11. malic enzyme (NAD), EC 1.1.1.38
   L-malate + Nicotinamide adenine dinucleotide -> Carbon dioxide + Nicotinamide adenine dinucleotide - reduced + Pyruvate  (cytosol)
   Genes: g.27477.CDS.3511

12. succinate dehydrogenase (irreversible), EC 1.3.5.2
   Ubiquinone-8 + Succinate -> Fumarate + Ubiquinol-8  (cytosol)
   Genes: 742733.3.4257_27.peg or 742733.3.822_27.peg

13. succinate dehydrogenase (irreversible) (menaquinone8)
   Menaquinone 8 + Succinate -> Fumarate + Menaquinol 8  (cytosol)
   Genes: 742733.3.4257_27.peg or 742733.3.822_27.peg

Genes: g.27477.CDS.560, g.27477.CDS.422, g.27477.CDS.859, 742733.3.2065_34.peg, 742733.3.2066.peg, 742733.3.2651_36.peg, 742733.3.509_7.peg, g.27477.CDS.3511, g.27477.CDS.3120, 742733.3.3848.peg, 742733.3.394.peg, 742733.3.3064_15.peg, 742733.3.3065_14.peg, 742733.3.3689_20.peg, g.27477.CDS.5208, g.27477.CDS.4942, g.27477.CDS.5384, g.27477.CDS.5439, g.27477.CDS.4873, g.27477.CDS.607, g.27477.CDS.2412, g.27477.CDS.5144, 742733.3.4257_27.peg, 742733.3.822_27.peg

Subsystem: Citric acid cycle